Purine nucleoside salvage in Bacillus zhangzhouensis

Class: Purine metabolism. Proteins placed by automatic annotation (unreviewed entries).

Member: purine-nucleoside phosphorylase (EC 2.4.2.1). Genes: BA70_16270 (A0A081LDA7)
  a purine 2'-deoxy-D-ribonucleoside + phosphate = a purine nucleobase + 2-deoxy-alpha-D-ribose 1-phosphate [RHEA:36431]
